Organism: Sphingorhabdus contaminans. Proteins placed by automatic annotation (unreviewed entries).

Member: enoyl-[acyl-carrier-protein] reductase (NADH) (EC 1.3.1.9). Genes: fabI (FOM92_07190, A0A553WKA4)
  a 2,3-saturated acyl-[ACP] + NAD(+) = a (2E)-enoyl-[ACP] + NADH + H(+) [RHEA:10240]
Member: beta-ketoacyl-[acyl-carrier-protein] synthase III (EC 2.3.1.180). Genes: fabH (FOM92_09520, A0A553W9Q8)
  malonyl-[ACP] + acetyl-CoA + H(+) = 3-oxobutanoyl-[ACP] + CO2 + CoA [RHEA:12080]
Member: 3-oxoacyl-[acyl-carrier-protein] reductase (EC 1.1.1.100). Genes: fabG (FOM92_00035, A0A553WGR5)
  a (3R)-hydroxyacyl-[ACP] + NADP(+) = a 3-oxoacyl-[ACP] + NADPH + H(+) [RHEA:17397]
Member: beta-ketoacyl-[acyl-carrier-protein] synthase I (EC 2.3.1.41); beta-ketoacyl-[acyl-carrier-protein] synthase II (EC 2.3.1.179). Genes: fabF (FOM92_00025, A0A553WGS4)
  a fatty acyl-[ACP] + malonyl-[ACP] + H(+) = a 3-oxoacyl-[ACP] + holo-[ACP] + CO2 [RHEA:22836]
  (9Z)-hexadecenoyl-[ACP] + malonyl-[ACP] + H(+) = 3-oxo-(11Z)-octadecenoyl-[ACP] + holo-[ACP] + CO2 [RHEA:55040]
Other members. Genes: accB (FOM92_09425, A0A553WD10), acpP (FOM92_00030, A0A553WGQ6)

Pathway: fatty acid biosynthesis (lipid metabolism) in Sphingorhabdus contaminans.
